A KEGG organism pathway
Organism: Candidatus Electronema aureum (Prokaryotes > Bacteria > Thermodesulfobacteriota > Electronema)
Genes are placed on KEGG's reference pathway by orthology. The organism may not use every step.
Only part of this genome's gene assignments is listed here.

## Interactions and regulation (reference wiring, genes placed by orthology)
* Key: -> activation, -| inhibition, => induced expression, =| repressed expression, --- binding, -+- dissociation, ..> indirect effect, -/- lost interaction, ... state change.
* Nitrogen is linked to ptsN (relation type not given)

## Genes
* LDFHOB_04920: Phosphocarrier protein [K02784]
* ptsN (LDFHOB_14210): nitrogen PTS system EIIA component [K02806; EC 2.7.1.-]

This pathway is Phosphotransferase system (PTS) - Candidatus Electronema aureum.
KEGG pathway eaq02060
Class: Environmental Information Processing > Membrane transport
